A KEGG organism pathway
Organism: Pontibacter actiniarum (Prokaryotes > Bacteria > Bacteroidota > Pontibacter)
Genes are placed on KEGG's reference pathway by orthology. The organism may not use every step.
Only part of this genome's gene assignments is listed here.

Reaction sequence 1 (genes listed for only part of it)
(1) Pyruvate => (R)-2-Methylmalate. Reaction R07399.
(2) (R)-2-Methylmalate <=> 2-Methylmaleate. (R)-2-Methylmalate <=> 2-Methylmaleate + H2O (R03896, EC 4.2.1.35). Catalysed by 3-isopropylmalate/(R)-2-methylmalate dehydratase large subunit: CA264_09435; 3-isopropylmalate/(R)-2-methylmalate dehydratase small subunit: CA264_09440.
(3) 2-Methylmaleate <=> D-erythro-3-Methylmalate. 2-Methylmaleate + H2O <=> D-erythro-3-Methylmalate (R03898, EC 4.2.1.35). Catalysed by 3-isopropylmalate/(R)-2-methylmalate dehydratase large subunit: CA264_09435; 3-isopropylmalate/(R)-2-methylmalate dehydratase small subunit: CA264_09440.
(4) D-erythro-3-Methylmalate <=> 2-Oxobutanoate. 2-Oxobutanoate + CO2 + NADH + H+ <=> D-erythro-3-Methylmalate + NAD+ (R00994, EC 1.1.1.85). Catalysed by 3-isopropylmalate dehydrogenase: CA264_09445.

Further reactions
- Pyruvate => (S)-2-Acetolactate. (S)-2-Acetolactate + CO2 <=> 2 Pyruvate (R00226, EC 2.2.1.6). Catalysed by acetolactate synthase I/II/III large subunit: CA264_06930; acetolactate synthase I/III small subunit: CA264_06925.
- Itaconate <=> Itaconyl-CoA. ATP + Itaconate + CoA <=> ADP + Orthophosphate + Itaconyl-CoA (R02404, EC 6.2.1.5). Catalysed by succinyl-CoA synthetase alpha subunit: CA264_13760; succinyl-CoA synthetase beta subunit: CA264_10470.

Name of this pathway: C5-Branched dibasic acid metabolism - Pontibacter actiniarum
KEGG pathway pact00660
Class: Metabolism > Carbohydrate metabolism
